Receptor: HFE
Organism: Macaca mulatta

Ligands in cell-cell communication lists:
1. B2M (Beta-2-microglobulin): listed by ConnectomeDB2025; inferred from the human pair; PMID 39128984
2. HJV: listed by ConnectomeDB2025; inferred from the human pair; PMID 22728873